23S rRNA modification in Ichthyobacterium seriolicida JBKA-6

Genome GCF_002369955.1 (Bacteroidota); 3 of 12 orthologous groups present.

- RlmL, 23S rRNA G2445 N2-methylase RlmL (COG0116; EC 2.1.1.173): JBKA6_RS07110 (WP_096687418.1, 385 aa)
  guanosine(2445) in 23S rRNA + S-adenosyl-L-methionine = N(2)-methylguanosine(2445) in 23S rRNA + S-adenosyl-L-homocysteine + H(+)
- RlhA, 23S rRNA C2501 and tRNA U34 5'-hydroxylation protein RlhA/YrrN/YrrO (COG0826): JBKA6_RS06515 (WP_172843114.1, 412 aa)
- RluA, 23S rRNA- or tRNA-specific pseudouridine synthase RluA (COG0564; EC 5.4.99.28;EC 5.4.99.29): JBKA6_RS07020 (WP_096687179.1, 330 aa)
  uridine(32) in tRNA = pseudouridine(32) in tRNA; uridine(746) in 23S rRNA = pseudouridine(746) in 23S rRNA
Not found in this genome: RlmE (COG0293), RlmF (COG3129), RlmH (COG1576), RlmJ (COG2961), RlmK (COG1092), RlmM (COG2933), RlmN (COG0820), MrnC (COG1939), YhaM (COG3481)
